D-alanine biosynthesis in Mediterraneibacter butyricigenes

Class: Amino-acid biosynthesis. Proteins placed by automatic annotation (unreviewed entries).

Sub-pathway: D-alanine from L-alanine
Step 1 of 1: alanine racemase (EC 5.1.1.1). Genes: alr1 (KGMB01110_28430, A0A391P4F4)
  L-alanine = D-alanine [RHEA:20249]
